phenylpropanoid biosynthesis in Ascophyllum nodosum
Subsystem of 16bestgem Ascophyllum nodosum MALE, a genome-scale metabolic model of Ascophyllum nodosum. It holds 5 reactions and 6 genes.

reaction | equation | compartment | EC | gene rule | PMID
4-Coumarate:CoA ligase (AMP-forming) | 4-coumarate + CoA + ATP → (E)-4-coumaroyl-CoA + AMP + diphosphate | cytosol | - | A_nodosum_M_contig102_88_1 | -
4-Coumaryl alcohol:NADP+ oxidoreductase | 4-coumaraldehyde + NADPH + H+ → NADP+ + 4-coumaryl alcohol | cytosol | - | (A_nodosum_M_contig1513_4_1 and A_nodosum_M_contig1915_4_8) or (A_nodosum_M_contig1071_15_2) | -
S-adenosyl-L-methionine:3,4-dihydroxy-trans-cinnamate | S-adenosyl-L-methionine + 5-hydroxy-coniferaldehyde → H+ + S-adenosyl-L-homocysteine + sinapaldehyde | cytosol | - | A_nodosum_M_contig346_1_2 and A_nodosum_M_contig346_3_1 | -
Sinapyl alcohol:NADP+ oxidoreductase | sinapaldehyde + NADPH + H+ → sinapyl alcohol + NADP+ | cytosol | - | (A_nodosum_M_contig1513_4_1 and A_nodosum_M_contig1915_4_8) or (A_nodosum_M_contig1071_15_2) | -
coniferyl alcohol:NADP+ oxidoreductase | coniferyl alcohol + NADP+ ⇌ coniferaldehyde + NADPH + H+ | cytosol | - | (A_nodosum_M_contig1513_4_1 and A_nodosum_M_contig1915_4_8) or (A_nodosum_M_contig1071_15_2) | -

Genes: A_nodosum_M_contig102_88_1, A_nodosum_M_contig1513_4_1, A_nodosum_M_contig1915_4_8, A_nodosum_M_contig1071_15_2, A_nodosum_M_contig346_1_2, A_nodosum_M_contig346_3_1